Pathway: Oxidative phosphorylation - Eurytemora carolleeae
KEGG pathway eaf00190
Organism: Eurytemora carolleeae (Eukaryotes > Animals > other Arthropods > Crustaceans)
Genes are placed on KEGG's reference pathway by orthology. The organism may not use every step.
Class: Metabolism > Energy metabolism

## Reactions
Succinate + Quinone => Fumarate + Hydroquinone. Quinone + Succinate <=> Hydroquinone + Fumarate (R02164, EC 1.3.5.1). Catalysed by succinate dehydrogenase (ubiquinone) flavoprotein subunit: SdhA (111696523); succinate dehydrogenase (ubiquinone) iron-sulfur subunit: 111698981; succinate dehydrogenase (ubiquinone) cytochrome b560 subunit: 111713475; succinate dehydrogenase (ubiquinone) membrane anchor subunit: 111714342.
Ubiquinone + NADH + H+ => Ubiquinol + NAD+. Ubiquinone + NADH + H+ + 4 H+ <=> Ubiquinol + NAD+ + 4 H+ (R11945, EC 7.1.1.2). Catalysed by NADH dehydrogenase (ubiquinone) Fe-S protein 1: ND-75 (111706955); NADH dehydrogenase (ubiquinone) Fe-S protein 2: ND-49 (111716216); NADH dehydrogenase (ubiquinone) Fe-S protein 3: ND-30 (111714341); NADH dehydrogenase (ubiquinone) Fe-S protein 7: 111703122, 111703146; NADH dehydrogenase (ubiquinone) Fe-S protein 8: ND-23 (111704290); NADH dehydrogenase (ubiquinone) flavoprotein 1: 111708344; NADH dehydrogenase (ubiquinone) flavoprotein 2: ND-24 (111701315).
Ubiquinone + Succinate <=> Ubiquinol + Fumarate (R13223, EC 1.3.5.1). Catalysed by succinate dehydrogenase (ubiquinone) flavoprotein subunit: SdhA; succinate dehydrogenase (ubiquinone) iron-sulfur subunit: 111698981.

## Other genes on the map
ND-18 (111696070): NADH dehydrogenase [ubiquinone] iron-sulfur protein 4, mitochondrial [K03937]
111714905: uncharacterized protein LOC111714905 [K03938]
ND-13A (111714759): NADH dehydrogenase [ubiquinone] iron-sulfur protein 6, mitochondrial [K03939]
111698576: cytochrome c oxidase subunit NDUFA4 [K03948]
111713292: cytochrome c oxidase subunit NDUFA4 [K03948]
111714087: uncharacterized protein LOC111714087 isoform X1 [K03948]
ND-13B (111711280): NADH dehydrogenase [ubiquinone] 1 alpha subcomplex subunit 5 [K03949]
ND-B14 (111701001): NADH dehydrogenase [ubiquinone] 1 alpha subcomplex subunit 6 [K03950]
111713469: NADH dehydrogenase [ubiquinone] 1 alpha subcomplex subunit 7 [K03951]
ND-19 (111710172): NADH dehydrogenase [ubiquinone] 1 alpha subcomplex subunit 8 [K03952]
ND-39 (111703971): NADH dehydrogenase [ubiquinone] 1 alpha subcomplex subunit 9, mitochondrial-like [K03953]
ND-42 (111702749): NADH dehydrogenase [ubiquinone] 1 alpha subcomplex subunit 10, mitochondrial [K03954]
ND-ACP (111705977): acyl carrier protein, mitochondrial [K03955]
111715948: acyl carrier protein, mitochondrial [K03955]
ND-B17.2 (111700703): probable NADH dehydrogenase [ubiquinone] 1 alpha subcomplex subunit 12 [K11352]
ND-B16.6 (111695582): NADH dehydrogenase [ubiquinone] 1 alpha subcomplex subunit 13 [K11353]
111702838: NADH dehydrogenase [ubiquinone] 1 beta subcomplex subunit 2, mitochondrial [K03958]
ND-B12 (111703828): NADH dehydrogenase [ubiquinone] 1 beta subcomplex subunit 3 [K03959]
ND-B15 (111700393): uncharacterized protein LOC111700393 [K03960]
ND-SGDH (111708789): NADH dehydrogenase [ubiquinone] 1 beta subcomplex subunit 5, mitochondrial-like [K03961]
ND-B17 (111713261): uncharacterized protein LOC111713261 [K03962]
ND-B18 (111714901): NADH dehydrogenase [ubiquinone] 1 beta subcomplex subunit 7 [K03963]
ND-ASHI (111703117): NADH dehydrogenase [ubiquinone] 1 beta subcomplex subunit 8, mitochondrial [K03964]
ND-B22 (111704705): NADH dehydrogenase [ubiquinone] 1 beta subcomplex subunit 9 [K03965]
ND-PDSW (111704016): NADH dehydrogenase [ubiquinone] 1 beta subcomplex subunit 10 [K03966]
ND-B14.5B (111707474): uncharacterized protein LOC111707474 [K03968]
RFeSP (111709541): cytochrome b-c1 complex subunit Rieske, mitochondrial isoform X1 [K00411; EC 7.1.1.8]
UQCR-C2 (111706870): cytochrome b-c1 complex subunit 2, mitochondrial [K00415]
111697413: cytochrome b-c1 complex subunit 6, mitochondrial [K00416]
111710998: cytochrome b-c1 complex subunit 6, mitochondrial [K00416]
111703030: cytochrome b-c1 complex subunit 7 [K00417]
UQCR-Q (111717172): cytochrome b-c1 complex subunit 8 [K00418]
Cox10 (111697163): protoheme IX farnesyltransferase, mitochondrial [K02257; EC 2.5.1.141]
111702477: LOW QUALITY PROTEIN: uncharacterized protein LOC111702477 [K02262]
111712406: cytochrome c oxidase subunit 4 isoform 2, mitochondrial [K02263]
COX5A (111695289): cytochrome c oxidase subunit 5A, mitochondrial [K02264]
111699886: cytochrome c oxidase subunit 5B, mitochondrial [K02265]
111708342: cytochrome c oxidase subunit 5B, mitochondrial [K02265]
111698268: cytochrome c oxidase subunit 7A1, mitochondrial [K02270]
111711386: cytochrome c oxidase subunit 7C, mitochondrial [K02272]
Cox11 (111700049): cytochrome c oxidase assembly protein COX11, mitochondrial [K02258]
111698659: cytochrome c oxidase assembly protein COX15 homolog [K02259; EC 1.17.99.9]
111703125: cytochrome c [K08738]
111709479: cytochrome c [K08738]
111712314: cytochrome c [K08738]
blw (111709822): ATP synthase subunit alpha, mitochondrial [K02132]
ATPsynbeta (111695136): ATP synthase subunit beta, mitochondrial [K02133; EC 7.1.2.2]
ATPsyngamma (111696542): ATP synthase subunit gamma, mitochondrial [K02136]
ATPsyndelta (111699890): ATP synthase subunit delta, mitochondrial [K02134]
ATPsynO (111701766): ATP synthase subunit O, mitochondrial [K02137]
ATPsynB (111707085): ATP synthase subunit b, mitochondrial [K02127]
111702804: ATP synthase lipid-binding protein, mitochondrial isoform X1 [K02128]
111715222: ATP synthase lipid-binding protein, mitochondrial-like [K02128]
111715223: ATP synthase lipid-binding protein, mitochondrial-like [K02128]
ATPsynD (111701495): ATP synthase subunit d, mitochondrial [K02138]
ATPsynE (111701767): ATP synthase subunit e, mitochondrial [K02129]
ATPsynF (111701735): putative ATP synthase subunit f, mitochondrial [K02130]
111702202: ATP synthase subunit g, mitochondrial [K02140]
111714786: ATP synthase subunit g, mitochondrial-like isoform X1 [K02140]
111701707: ATP synthase-coupling factor 6, mitochondrial-like [K02131]
111705965: ATP synthase-coupling factor 6, mitochondrial [K02131]
111697030: V-type proton ATPase catalytic subunit A [K02145; EC 7.1.2.2]
Vha55 (111709599): V-type proton ATPase subunit B [K02147]
Vha44 (111713666): V-type proton ATPase subunit C [K02148]
111713667: V-type proton ATPase subunit D [K02149]
111717647: V-type proton ATPase subunit D [K02149]
Vha26 (111704957): V-type proton ATPase subunit E [K02150]
Vha14-1 (111717612): V-type proton ATPase subunit F [K02151]
111703521: V-type proton ATPase subunit G-like [K02152]
111709664: V-type proton ATPase subunit G [K02152]
VhaSFD (111709600): V-type proton ATPase subunit H [K02144]
111695191: V-type proton ATPase 116 kDa subunit a-like isoform X1 [K02154]
111708809: V-type proton ATPase 16 kDa proteolipid subunit [K02155]
VhaPPA1-1 (111704791): V-type proton ATPase 21 kDa proteolipid subunit [K03661]
VhaAC39-1 (111713273): V-type proton ATPase subunit d [K02146]
111697039: V-type proton ATPase subunit e 1 [K02153]
111712260: V-type proton ATPase subunit e 2-like isoform X1 [K02153]
VhaAC45 (111709580): uncharacterized protein LOC111709580 [K03662]
111710009: phospholysine phosphohistidine inorganic pyrophosphate phosphatase [K11725; EC 3.6.1.1, 3.1.3.-]
111696827: inorganic pyrophosphatase [K11726; EC 3.6.1.1]
Nurf-38 (111707848): inorganic pyrophosphatase [K11726; EC 3.6.1.1]

## Modules complete in this genome
NADH dehydrogenase (ubiquinone) Fe-S protein/flavoprotein complex, mitochondria (M00143)
Succinate dehydrogenase (ubiquinone) (M00148)
V-type ATPase, eukaryotes (M00160)
